Organism: Chondrinema litorale WSW3-B12, genome GCF_026250525.1 (Bacteroidota); 8 of 12 orthologous groups of one pathway present.

- MenF, Isochorismate synthase (COG1169; EC 5.4.4.2): OQ292_RS04580 (WP_284684873.1, 409 aa)
  chorismate = isochorismate
- MenD, 2-succinyl-5-enolpyruvyl-6-hydroxy-3-cyclohexene-1-carboxylate synthase (COG1165; EC 2.2.1.9): OQ292_RS16510 (WP_284683246.1, 574 aa)
  isochorismate + 2-oxoglutarate + H(+) = 5-enolpyruvoyl-6-hydroxy-2-succinyl-cyclohex-3-ene-1-carboxylate + CO2
- MenH, 2-succinyl-6-hydroxy-2,4-cyclohexadiene-1-carboxylate synthase (COG0596; EC 4.2.99.20): OQ292_RS03080 (WP_284684580.1, 312 aa), OQ292_RS06135 (WP_284685175.1, 331 aa), OQ292_RS06595 (WP_284685260.1, 255 aa), OQ292_RS07585 (WP_284685451.1, 279 aa), OQ292_RS08305 (WP_284685594.1, 272 aa), OQ292_RS10100 (WP_284685938.1, 272 aa), OQ292_RS11380 (WP_284682252.1, 301 aa), OQ292_RS13840 (WP_284682728.1, 252 aa), OQ292_RS14480 (WP_284682855.1, 304 aa), OQ292_RS16925 (WP_284683324.1, 265 aa), OQ292_RS17310 (WP_284683400.1, 262 aa), OQ292_RS18605 (WP_284683651.1, 292 aa), OQ292_RS20450 (WP_284686288.1, 376 aa), OQ292_RS21845 (WP_284686077.1, 320 aa), OQ292_RS21885 (WP_284686085.1, 293 aa), OQ292_RS22765 (WP_284686250.1, 555 aa), OQ292_RS24000 (WP_284686532.1, 326 aa), OQ292_RS24660 (WP_284686652.1, 288 aa), OQ292_RS24875 (WP_284686694.1, 261 aa), OQ292_RS24920 (WP_284686702.1, 258 aa), OQ292_RS27250 (WP_284687253.1, 273 aa), OQ292_RS29225 (WP_284687640.1, 289 aa), OQ292_RS31410 (WP_284688251.1, 298 aa), OQ292_RS31415 (WP_284688252.1, 271 aa), OQ292_RS33135 (WP_284688568.1, 281 aa), OQ292_RS37345 (WP_284689367.1, 291 aa), OQ292_RS37800 (WP_284689491.1, 256 aa)
  5-enolpyruvoyl-6-hydroxy-2-succinyl-cyclohex-3-ene-1-carboxylate = (1R,6R)-6-hydroxy-2-succinyl-cyclohexa-2,4-diene-1-carboxylate + pyruvate
- MenE/FadK, O-succinylbenzoic acid-CoA ligase (COG0318; EC 6.2.1.26): OQ292_RS01500 (WP_284684281.1, 564 aa), OQ292_RS04545 (WP_284684866.1, 365 aa), OQ292_RS21275 (WP_284686446.1, 474 aa), OQ292_RS22750 (WP_284686247.1, 560 aa), OQ292_RS22755 (WP_284686248.1, 603 aa), OQ292_RS29220 (WP_284687789.1, 495 aa)
  2-succinylbenzoate + ATP + CoA = 2-succinylbenzoyl-CoA + AMP + diphosphate
- MenB, 1,4-dihydroxy-2-naphthoyl-CoA synthase (COG0447; EC 4.1.3.36): OQ292_RS16515 (WP_284683247.1, 274 aa)
  2-succinylbenzoyl-CoA + H(+) = 1,4-dihydroxy-2-naphthoyl-CoA + H2O
- FadM, 1,4-dihydroxy-2-naphthoyl-CoA hydrolase (COG0824; EC 3.1.2.28): OQ292_RS10320 (WP_284682049.1, 136 aa), OQ292_RS11305 (WP_284686002.1, 186 aa)
  1,4-dihydroxy-2-naphthoyl-CoA + H2O = 1,4-dihydroxy-2-naphthoate + CoA + H(+)
- MenA, 1,4-dihydroxy-2-naphthoate polyprenyltransferase (COG1575; EC 2.5.1.74): OQ292_RS19100 (WP_284683747.1, 301 aa)
  an all-trans-polyprenyl diphosphate + 1,4-dihydroxy-2-naphthoate + H(+) = a 2-demethylmenaquinol + CO2 + diphosphate
- Add, 6-amino-6-deoxyfutalosine deaminase (COG1816; EC 3.5.4.40): OQ292_RS17420 (WP_284683421.1, 508 aa)
  6-amino-6-deoxyfutalosine + H2O + H(+) = futalosine + NH4(+)
Not found in this genome: MenC (COG1441), MqnA (COG1427), MtnN (COG0775), MqnD (COG2107)

Pathway or system: Menaquinone biosynthesis.
